Organism: Mus musculus
Source: Rat Genome Database disease ontology annotations
Evidence codes: ISO sequence orthology

Genes annotated directly (1):
- Mvk (mevalonate kinase): ISO from ClinVar

Disease: Porokeratosis, Disseminated Superficial Actinic, 3
Porokeratosis is a rare skin disorder characterized by one or more annular plaques with a surrounding raised horny border that spreads centrifugally. Variants of porokeratosis have been described that differ in morphologic shapes, distribution, and clinical course. However, several families with expression of more than one variant of porokeratosis among members, and individuals expressing more than one variant, have been reported, suggesting that the distinctions among these variants may be artificial. Disseminated superficial actinic porokeratosis (DSAP) is the most common subtype of porokeratosis. It is characterized by multiple small, annular, anhidrotic, keratotic lesions that are located predominantly on sun-exposed areas of the skin, such as the face, neck, and distal limbs. The lesions typically begin to develop in adolescence and reach near-complete penetrance by the third or fourth decade of life. POROK5 maps to chromosome 1p31. (OMIM)
Identifier: DOID:9004920
Synonyms: DSAP3; POROK5; POROKERATOSIS 5, DISSEMINATED SUPERFICIAL ACTINIC TYPE
Parent terms: is a porokeratosis
